A KEGG organism pathway
Organism: Terribacillus saccharophilus (Prokaryotes > Bacteria > Bacilli > Terribacillus)
Derived from the reference map by orthology, which does not show that the pathway is active here.

## Reaction sequence 1
(1) Pyruvate + Thiamin diphosphate => 2-(alpha-Hydroxyethyl)thiamine diphosphate. Pyruvate + Thiamin diphosphate <=> 2-(alpha-Hydroxyethyl)thiamine diphosphate + CO2 (R00014, EC 1.2.4.1). Catalysed by pyruvate dehydrogenase E1 component subunit alpha: GZ22_06165; pyruvate dehydrogenase E1 component subunit beta: GZ22_06170.
(2) 2-(alpha-Hydroxyethyl)thiamine diphosphate + Enzyme N6-(lipoyl)lysine <=> [Dihydrolipoyllysine-residue acetyltransferase] S-acetyldihydrolipoyllysine + Thiamin diphosphate (R03270, EC 1.2.4.1). Catalysed by pyruvate dehydrogenase E1 component subunit alpha: GZ22_06165; pyruvate dehydrogenase E1 component subunit beta: GZ22_06170.
(3) [Dihydrolipoyllysine-residue acetyltransferase] S-acetyldihydrolipoyllysine => Acetyl-CoA + Enzyme N6-(dihydrolipoyl)lysine. Acetyl-CoA + Enzyme N6-(dihydrolipoyl)lysine <=> CoA + [Dihydrolipoyllysine-residue acetyltransferase] S-acetyldihydrolipoyllysine (R02569, EC 2.3.1.12). Catalysed by pyruvate dehydrogenase E2 component (dihydrolipoyllysine-residue acetyltransferase): GZ22_06175.
* Alternative to steps 1-3: Pyruvate => Acetyl-CoA. Pyruvate + CoA + NAD+ <=> Acetyl-CoA + CO2 + NADH + H+ (R00209, EC 1.2.1.104). Catalysed by pyruvate dehydrogenase E1 component subunit alpha: GZ22_06165; pyruvate dehydrogenase E1 component subunit beta: GZ22_06170; dihydrolipoyl dehydrogenase: GZ22_06180, GZ22_08810; pyruvate dehydrogenase E2 component (dihydrolipoyllysine-residue acetyltransferase): GZ22_06175.
(4) Enzyme N6-(dihydrolipoyl)lysine <=> Enzyme N6-(lipoyl)lysine. Enzyme N6-(dihydrolipoyl)lysine + NAD+ <=> Enzyme N6-(lipoyl)lysine + NADH + H+ (R07618, EC 1.8.1.4). Catalysed by dihydrolipoyl dehydrogenase: GZ22_06180, GZ22_08810.

## Reaction sequence 2
(1) Glycine + Lipoylprotein <=> [Protein]-S8-aminomethyldihydrolipoyllysine + CO2 (R03425, EC 1.4.4.2). Catalysed by glycine cleavage system P protein (glycine dehydrogenase) subunit 1: GZ22_09090; glycine cleavage system P protein (glycine dehydrogenase) subunit 2: GZ22_09085.
(2) [Protein]-S8-aminomethyldihydrolipoyllysine + Tetrahydrofolate <=> Dihydrolipoylprotein + 5,10-Methylenetetrahydrofolate + Ammonia (R04125, EC 2.1.2.10). Catalysed by glycine cleavage system T protein (aminomethyltransferase): GZ22_09095.
(3) Dihydrolipoylprotein <=> Lipoylprotein. Dihydrolipoylprotein + NAD+ <=> Lipoylprotein + NADH + H+ (R03815, EC 1.8.1.4). Catalysed by dihydrolipoyl dehydrogenase: GZ22_06180, GZ22_08810.
(4) From the substrate of step 2: Glycine + Tetrahydrofolate => Ammonia + 5,10-Methylenetetrahydrofolate. Glycine + Tetrahydrofolate + NAD+ <=> 5,10-Methylenetetrahydrofolate + Ammonia + CO2 + NADH + H+ (R01221, EC 1.4.1.27). Catalysed by glycine cleavage system P protein (glycine dehydrogenase) subunit 1: GZ22_09090; glycine cleavage system P protein (glycine dehydrogenase) subunit 2: GZ22_09085; dihydrolipoyl dehydrogenase: GZ22_06180, GZ22_08810; glycine cleavage system T protein (aminomethyltransferase): GZ22_09095; glycine cleavage system H protein: GZ22_17185.

## Further reactions
* Dihydrolipoylprotein => Enzyme N6-(dihydrolipoyl)lysine. Dihydrolipoylprotein + Lipoyl-carrier protein E2 <=> Glycine cleavage system H + Enzyme N6-(dihydrolipoyl)lysine (R12432, EC 2.3.1.204). Catalysed by lipoyl-[GcvH]:protein N-lipoyltransferase: GZ22_15100.
* Links Enzyme N6-(dihydrolipoyl)lysine + 2-Methylpropanoyl-CoA and [Dihydrolipoyllysine-residue (2-methylpropanoyl)transferase] S-(2-methylpropanoyl)dihydrolipoyllysine. 2-Methylpropanoyl-CoA + Enzyme N6-(dihydrolipoyl)lysine <=> CoA + [Dihydrolipoyllysine-residue (2-methylpropanoyl)transferase] S-(2-methylpropanoyl)dihydrolipoyllysine (R02662, EC 2.3.1.168). Catalysed by 2-oxoisovalerate dehydrogenase E2 component (dihydrolipoyl transacylase): GZ22_08795.
* Links Enzyme N6-(dihydrolipoyl)lysine + (S)-2-Methylbutanoyl-CoA and [Dihydrolipoyllysine-residue (2-methylpropanoyl)transferase] S-(2-methylbutanoyl)dihydrolipoyllysine. (S)-2-Methylbutanoyl-CoA + Enzyme N6-(dihydrolipoyl)lysine <=> CoA + [Dihydrolipoyllysine-residue (2-methylpropanoyl)transferase] S-(2-methylbutanoyl)dihydrolipoyllysine (R03174, EC 2.3.1.168). Catalysed by 2-oxoisovalerate dehydrogenase E2 component (dihydrolipoyl transacylase): GZ22_08795.
* Links Enzyme N6-(dihydrolipoyl)lysine + 3-Methylbutanoyl-CoA and [Dihydrolipoyllysine-residue (2-methylpropanoyl)transferase] S-(3-methylbutanoyl)dihydrolipoyllysine. 3-Methylbutanoyl-CoA + Enzyme N6-(dihydrolipoyl)lysine <=> CoA + [Dihydrolipoyllysine-residue (2-methylpropanoyl)transferase] S-(3-methylbutanoyl)dihydrolipoyllysine (R04097, EC 2.3.1.168). Catalysed by 2-oxoisovalerate dehydrogenase E2 component (dihydrolipoyl transacylase): GZ22_08795.
* 2-Oxoglutarate + Thiamin diphosphate => 3-Carboxy-1-hydroxypropyl-ThPP. 2-Oxoglutarate + Thiamin diphosphate <=> 3-Carboxy-1-hydroxypropyl-ThPP + CO2 (R00621, EC 1.2.4.2). Catalysed by 2-oxoglutarate dehydrogenase E1 component: GZ22_04535.
* 3-Carboxy-1-hydroxypropyl-ThPP + Enzyme N6-(lipoyl)lysine <=> [Dihydrolipoyllysine-residue succinyltransferase] S-succinyldihydrolipoyllysine + Thiamin diphosphate (R03316, EC 1.2.4.2). Catalysed by 2-oxoglutarate dehydrogenase E1 component: GZ22_04535.
* Links Thiamin diphosphate + 3-Methyl-2-oxobutanoic acid and 2-Methyl-1-hydroxypropyl-ThPP. 3-Methyl-2-oxobutanoic acid + Thiamin diphosphate <=> 2-Methyl-1-hydroxypropyl-ThPP + CO2 (R07599, EC 1.2.4.4). Catalysed by 2-oxoisovalerate dehydrogenase E1 component subunit alpha: GZ22_08805; 2-oxoisovalerate dehydrogenase E1 component subunit beta: GZ22_08800.
* Links 2-Methyl-1-hydroxypropyl-ThPP + Enzyme N6-(lipoyl)lysine and Thiamin diphosphate + [Dihydrolipoyllysine-residue (2-methylpropanoyl)transferase] S-(2-methylpropanoyl)dihydrolipoyllysine. 2-Methyl-1-hydroxypropyl-ThPP + Enzyme N6-(lipoyl)lysine <=> [Dihydrolipoyllysine-residue (2-methylpropanoyl)transferase] S-(2-methylpropanoyl)dihydrolipoyllysine + Thiamin diphosphate (R07600, EC 1.2.4.4). Catalysed by 2-oxoisovalerate dehydrogenase E1 component subunit alpha: GZ22_08805; 2-oxoisovalerate dehydrogenase E1 component subunit beta: GZ22_08800.
* Links Thiamin diphosphate + 4-Methyl-2-oxopentanoate and 3-Methyl-1-hydroxybutyl-ThPP. 4-Methyl-2-oxopentanoate + Thiamin diphosphate <=> 3-Methyl-1-hydroxybutyl-ThPP + CO2 (R07601, EC 1.2.4.4). Catalysed by 2-oxoisovalerate dehydrogenase E1 component subunit alpha: GZ22_08805; 2-oxoisovalerate dehydrogenase E1 component subunit beta: GZ22_08800.
* Links 3-Methyl-1-hydroxybutyl-ThPP + Enzyme N6-(lipoyl)lysine and Thiamin diphosphate + [Dihydrolipoyllysine-residue (2-methylpropanoyl)transferase] S-(3-methylbutanoyl)dihydrolipoyllysine. 3-Methyl-1-hydroxybutyl-ThPP + Enzyme N6-(lipoyl)lysine <=> [Dihydrolipoyllysine-residue (2-methylpropanoyl)transferase] S-(3-methylbutanoyl)dihydrolipoyllysine + Thiamin diphosphate (R07602, EC 1.2.4.4). Catalysed by 2-oxoisovalerate dehydrogenase E1 component subunit alpha: GZ22_08805; 2-oxoisovalerate dehydrogenase E1 component subunit beta: GZ22_08800.
* Links Thiamin diphosphate + (S)-3-Methyl-2-oxopentanoic acid and 2-Methyl-1-hydroxybutyl-ThPP. (S)-3-Methyl-2-oxopentanoic acid + Thiamin diphosphate <=> 2-Methyl-1-hydroxybutyl-ThPP + CO2 (R07603, EC 1.2.4.4). Catalysed by 2-oxoisovalerate dehydrogenase E1 component subunit alpha: GZ22_08805; 2-oxoisovalerate dehydrogenase E1 component subunit beta: GZ22_08800.
* Links 2-Methyl-1-hydroxybutyl-ThPP + Enzyme N6-(lipoyl)lysine and Thiamin diphosphate + [Dihydrolipoyllysine-residue (2-methylpropanoyl)transferase] S-(2-methylbutanoyl)dihydrolipoyllysine. 2-Methyl-1-hydroxybutyl-ThPP + Enzyme N6-(lipoyl)lysine <=> [Dihydrolipoyllysine-residue (2-methylpropanoyl)transferase] S-(2-methylbutanoyl)dihydrolipoyllysine + Thiamin diphosphate (R07604, EC 1.2.4.4). Catalysed by 2-oxoisovalerate dehydrogenase E1 component subunit alpha: GZ22_08805; 2-oxoisovalerate dehydrogenase E1 component subunit beta: GZ22_08800.
* [Dihydrolipoyllysine-residue succinyltransferase] S-glutaryldihydrolipoyllysine => Enzyme N6-(dihydrolipoyl)lysine + Glutaryl-CoA. Glutaryl-CoA + Enzyme N6-(dihydrolipoyl)lysine <=> CoA + [Dihydrolipoyllysine-residue succinyltransferase] S-glutaryldihydrolipoyllysine (R02571, EC 2.3.1.61). Catalysed by 2-oxoglutarate dehydrogenase E2 component (dihydrolipoamide succinyltransferase): GZ22_04540.
* [Dihydrolipoyllysine-residue succinyltransferase] S-succinyldihydrolipoyllysine => Succinyl-CoA + Enzyme N6-(dihydrolipoyl)lysine. Succinyl-CoA + Enzyme N6-(dihydrolipoyl)lysine <=> CoA + [Dihydrolipoyllysine-residue succinyltransferase] S-succinyldihydrolipoyllysine (R02570, EC 2.3.1.61). Catalysed by 2-oxoglutarate dehydrogenase E2 component (dihydrolipoamide succinyltransferase): GZ22_04540.
* (R)-Lipoate => Lipoyl-AMP. ATP + (R)-Lipoate <=> Diphosphate + Lipoyl-AMP (R07770, EC 6.3.1.20). Catalysed by lipoate---protein ligase: GZ22_04955.
* Octanoic acid => [Lipoyl-carrier protein E2]-N6-octanoyl-L-lysine. ATP + Octanoic acid + Lipoyl-carrier protein E2 <=> [Lipoyl-carrier protein E2]-N6-octanoyl-L-lysine + AMP + Diphosphate (R12429, EC 6.3.1.20). Catalysed by lipoate---protein ligase: GZ22_04955.
* (R)-Lipoate => Lipoylprotein. ATP + (R)-Lipoate + Glycine cleavage system H <=> Lipoylprotein + AMP + Diphosphate (R12433, EC 6.3.1.20). Catalysed by lipoate---protein ligase: GZ22_04955.
* Dihydrolipoate => Dihydrolipoyl-AMP. ATP + Dihydrolipoate <=> Dihydrolipoyl-AMP + Diphosphate (R12434). Catalysed by lipoate---protein ligase: GZ22_04955.
* (R)-Lipoate => Enzyme N6-(lipoyl)lysine. ATP + (R)-Lipoate + Lipoyl-carrier protein E2 <=> Enzyme N6-(lipoyl)lysine + AMP + Diphosphate (R12449, EC 6.3.1.20). Catalysed by lipoate---protein ligase: GZ22_04955.

Name of this pathway: Lipoic acid metabolism - Terribacillus saccharophilus
KEGG pathway tap00785
Class: Metabolism > Metabolism of cofactors and vitamins

## Modules complete in this genome
* Glycine cleavage system (M00621)
* Pyruvate oxidation, pyruvate => acetyl-CoA (M00307)
